Organism: Acinetobacter tandoii DSM 14970 = CIP 107469. Proteins placed by automatic annotation (unreviewed entries).

Sub-pathway: IMP from 5-formamido-1-(5-phospho-D-ribosyl)imidazole-4-carboxamide
Step 1 of 1: IMP cyclohydrolase (EC 3.5.4.10); phosphoribosylaminoimidazolecarboxamide formyltransferase (EC 2.1.2.3). Genes: purH (I593_02541, R9AWU4)
  IMP + H2O = 5-formamido-1-(5-phospho-D-ribosyl)imidazole-4-carboxamide [RHEA:18445]
  (6R)-10-formyltetrahydrofolate + 5-amino-1-(5-phospho-beta-D-ribosyl)imidazole-4-carboxamide = 5-formamido-1-(5-phospho-D-ribosyl)imidazole-4-carboxamide + (6S)-5,6,7,8-tetrahydrofolate [RHEA:22192]

Sub-pathway: N(1)-(5-phospho-D-ribosyl)glycinamide from 5-phospho-alpha-D-ribose 1-diphosphate
Step 1 of 2: amidophosphoribosyltransferase (EC 2.4.2.14). Genes: purF (I593_02596, R9B069)
  5-phospho-beta-D-ribosylamine + L-glutamate + diphosphate = 5-phospho-alpha-D-ribose 1-diphosphate + L-glutamine + H2O [RHEA:14905]
Step 2 of 2: phosphoribosylamine--glycine ligase (EC 6.3.4.13). Genes: purD (I593_02540, R9B2Q0)
  5-phospho-beta-D-ribosylamine + glycine + ATP = N(1)-(5-phospho-beta-D-ribosyl)glycinamide + ADP + phosphate + H(+) [RHEA:17453]

Sub-pathway: N(2)-formyl-N(1)-(5-phospho-D-ribosyl)glycinamide from N(1)-(5-phospho-D-ribosyl)glycinamide (10-formyl THF route)
Step 1 of 1: phosphoribosylglycinamide formyltransferase 1 (EC 2.1.2.2). Genes: purN (I593_00799, R9B834)
  N(1)-(5-phospho-beta-D-ribosyl)glycinamide + (6R)-10-formyltetrahydrofolate = N(2)-formyl-N(1)-(5-phospho-beta-D-ribosyl)glycinamide + (6S)-5,6,7,8-tetrahydrofolate + H(+) [RHEA:15053]

Sub-pathway: N(2)-formyl-N(1)-(5-phospho-D-ribosyl)glycinamide from N(1)-(5-phospho-D-ribosyl)glycinamide (formate route)
Step 1 of 1: phosphoribosylglycinamide formyltransferase 2 (EC 6.3.1.21). Genes: purT (I593_02477, R9AWI0)
  N(1)-(5-phospho-beta-D-ribosyl)glycinamide + formate + ATP = N(2)-formyl-N(1)-(5-phospho-beta-D-ribosyl)glycinamide + ADP + phosphate + H(+) [RHEA:24829]

Sub-pathway: 5-amino-1-(5-phospho-D-ribosyl)imidazole from N(2)-formyl-N(1)-(5-phospho-D-ribosyl)glycinamide
Step 1 of 2: phosphoribosylformylglycinamidine synthase (EC 6.3.5.3). Genes: purL (I593_02332, R9AWR8)
  N(2)-formyl-N(1)-(5-phospho-beta-D-ribosyl)glycinamide + L-glutamine + ATP + H2O = 2-formamido-N(1)-(5-O-phospho-beta-D-ribosyl)acetamidine + L-glutamate + ADP + phosphate + H(+) [RHEA:17129]
Step 2 of 2: phosphoribosylformylglycinamidine cyclo-ligase (EC 6.3.3.1). Genes: purM (I593_00800, R9B7X1)
  2-formamido-N(1)-(5-O-phospho-beta-D-ribosyl)acetamidine + ATP = 5-amino-1-(5-phospho-beta-D-ribosyl)imidazole + ADP + phosphate + H(+) [RHEA:23032]

Sub-pathway: 5-amino-1-(5-phospho-D-ribosyl)imidazole-4-carboxylate from 5-amino-1-(5-phospho-D-ribosyl)imidazole (N5-CAIR route)
Step 1 of 2: 5-(carboxyamino)imidazole ribonucleotide synthase (EC 6.3.4.18). Genes: purK (I593_03999, R9AJ74)
  5-amino-1-(5-phospho-beta-D-ribosyl)imidazole + hydrogencarbonate + ATP = 5-carboxyamino-1-(5-phospho-D-ribosyl)imidazole + ADP + phosphate + 2 H(+) [RHEA:19317]
Step 2 of 2: 5-(carboxyamino)imidazole ribonucleotide mutase (EC 5.4.99.18). Genes: purE (I593_03998, R9AIZ2)
  5-carboxyamino-1-(5-phospho-D-ribosyl)imidazole + H(+) = 5-amino-1-(5-phospho-D-ribosyl)imidazole-4-carboxylate [RHEA:13193]

Sub-pathway: 5-amino-1-(5-phospho-D-ribosyl)imidazole-4-carboxamide from 5-amino-1-(5-phospho-D-ribosyl)imidazole-4-carboxylate
Step 1 of 2: phosphoribosylaminoimidazolesuccinocarboxamide synthase (EC 6.3.2.6). Genes: purC (I593_03927, R9AKA8)
  5-amino-1-(5-phospho-D-ribosyl)imidazole-4-carboxylate + L-aspartate + ATP = (2S)-2-[5-amino-1-(5-phospho-beta-D-ribosyl)imidazole-4-carboxamido]succinate + ADP + phosphate + 2 H(+) [RHEA:22628]
Step 2 of 2: adenylosuccinate lyase (EC 4.3.2.2). Genes: I593_01725 (R9AXC3)
  N(6)-(1,2-dicarboxyethyl)-AMP = fumarate + AMP [RHEA:16853]
  (2S)-2-[5-amino-1-(5-phospho-beta-D-ribosyl)imidazole-4-carboxamido]succinate = 5-amino-1-(5-phospho-beta-D-ribosyl)imidazole-4-carboxamide + fumarate [RHEA:23920]

Sub-pathway: formate from 10-formyl-5,6,7,8-tetrahydrofolate
Step 1 of 1: formyltetrahydrofolate deformylase (EC 3.5.1.10). Genes: purU (I593_03244, R9AWL4)
  (6R)-10-formyltetrahydrofolate + H2O = (6S)-5,6,7,8-tetrahydrofolate + formate + H(+) [RHEA:19833]

Pathway: IMP biosynthesis via de novo pathway (purine metabolism) in Acinetobacter tandoii DSM 14970 = CIP 107469.
